Protein lipoylation via endogenous pathway in Micromonospora globispora

Class: Protein modification. Proteins placed by automatic annotation (unreviewed entries).

Sub-pathway: protein N(6)-(lipoyl)lysine from octanoyl-[acyl-carrier-protein]
Step 1 of 2: lipoyl(octanoyl) transferase (EC 2.3.1.181). Genes: lipB (DLJ46_32455, A0A317JUX9)
  octanoyl-[ACP] + L-lysyl-[protein] = N(6)-octanoyl-L-lysyl-[protein] + holo-[ACP] + H(+) [RHEA:17665]
Step 2 of 2: lipoyl synthase (EC 2.8.1.8). Genes: lipA (DLJ46_32420, A0A317JR23)
  [[Fe-S] cluster scaffold protein carrying a second [4Fe-4S](2+) cluster] + N(6)-octanoyl-L-lysyl-[protein] + 2 oxidized [2Fe-2S]-[ferredoxin] + 2 S-adenosyl-L-methionine + 4 H(+) = [[Fe-S] cluster scaffold protein] + N(6)-[(R)-dihydrolipoyl]-L-lysyl-[protein] + 4 Fe(3+) + 2 hydrogen sulfide + 2 5'-deoxyadenosine + 2 L-methionine + 2 reduced [2Fe-2S]-[ferredoxin] [RHEA:16585]
